# Other types of O-glycan biosynthesis - Corynebacterium geronticis
KEGG pathway cgk00514
Organism: Corynebacterium geronticis (Prokaryotes > Bacteria > Actinomycetota > Corynebacterium)
The steps and any description are KEGG's general ones. This genome's genes are matched to them by orthology.
Class: Metabolism > Glycan biosynthesis and metabolism

## Reactions
* Dolichyl phosphate D-mannose + [Protein]-L-serine <=> Dolichyl phosphate + G13027 (R07620, EC 2.4.1.109). Catalysed by dolichyl-phosphate-mannose-protein mannosyltransferase: pmt (CGERO_03580).
